Pathway: Glycosaminoglycan biosynthesis - keratan sulfate - Geospiza fortis (medium ground-finch)
KEGG pathway gfr00533
Organism: Geospiza fortis (medium ground-finch) (Eukaryotes > Animals > Birds > Passeriformes)
The steps and any description are KEGG's general ones. This genome's genes are matched to them by orthology.
Class: Metabolism > Glycan biosynthesis and metabolism

[Genes]
- FUT8 (102038721): fucosyltransferase 8 [K00717; EC 2.4.1.68]
- B4GALT1 (102041517): beta-1,4-galactosyltransferase 1 [K07966; EC 2.4.1.22, 2.4.1.90, 2.4.1.38, 2.4.1.-]
- B4GALT2 (102036032): beta-1,4-galactosyltransferase 2 [K07967; EC 2.4.1.22, 2.4.1.90, 2.4.1.38, 2.4.1.-]
- 102034619: beta-1,4-galactosyltransferase 3-like [K07968; EC 2.4.1.90, 2.4.1.38, 2.4.1.-]
- B3GNT2 (102038254): UDP-GlcNAc:betaGal beta-1,3-N-acetylglucosaminyltransferase 2 [K00741; EC 2.4.1.149]
- CHST5 (102032342): carbohydrate sulfotransferase 5 [K09671; EC 2.8.2.-]
- B4GALT4 (102034782): beta-1,4-galactosyltransferase 4 [K07969; EC 2.4.1.90, 2.4.1.275, 2.4.1.-]
- B3GNT7 (102042674): UDP-GlcNAc:betaGal beta-1,3-N-acetylglucosaminyltransferase 7 [K09664; EC 2.4.1.-]
- CHST1 (102031769): carbohydrate sulfotransferase 1 [K01022; EC 2.8.2.21]
- ST3GAL3 (102034732): ST3 beta-galactoside alpha-2,3-sialyltransferase 3 [K00781; EC 2.4.3.6]
- CHST2 (102032894): carbohydrate sulfotransferase 2 [K04745; EC 2.8.2.-]
- CHST4 (102031673): carbohydrate sulfotransferase 4 [K04746; EC 2.8.2.-]
- ST3GAL1 (102033897): ST3 beta-galactoside alpha-2,3-sialyltransferase 1 [K00780; EC 2.4.3.2, 2.4.3.4]
- ST3GAL2 (102042240): ST3 beta-galactoside alpha-2,3-sialyltransferase 2 [K03368; EC 2.4.3.2, 2.4.3.4]
